Isopentenyl diphosphate biosynthesis via mevalonate pathway in Halobaculum gomorrense

Class: Isoprenoid biosynthesis. Proteins placed by automatic annotation (unreviewed entries).

Sub-pathway: isopentenyl diphosphate from (R)-mevalonate
Step 1 of 3: mevalonate kinase (EC 2.7.1.36). Genes: mvk (SAMN05443636_2916, A0A1M5U4K1)
  (R)-mevalonate + ATP = (R)-5-phosphomevalonate + ADP + H(+) [RHEA:17065]
